Organism: Fragaria vesca
Source: MapMan bin assignment (PLAZA 5.0)

Genes assigned to this bin (1):
- FvH4_1g22710

MapMan bin: Cell cycle organisation > DNA replication > endoreduplication > somatic DNA topoisomerase VI complex > subunit TOP6A
Identifier: 13.2.6.1.1
Parent bin: Cell cycle organisation > DNA replication > endoreduplication > somatic DNA topoisomerase VI complex
